Organism: Zea mays
Source: MapMan bin assignment (MapMan store resource 537)

Genes assigned to this bin (3):
- LOC100281970 (AP-1 complex subunit sigma-2)
- LOC100285461 (uncharacterized LOC100285461)
- Zm00001d013128

MapMan bin: Vesicle trafficking > multi-pathway trafficking regulation > clathrin coated vesicle (CCV) machinery > AP-1 trans-Golgi network cargo adaptor complex > small subunit sigma (AP1S)
Identifier: 22.5.1.2.4
Parent bin: Vesicle trafficking > multi-pathway trafficking regulation > clathrin coated vesicle (CCV) machinery > AP-1 trans-Golgi network cargo adaptor complex
